# Protein translocation > chloroplast > thylakoid membrane Tat translocation system

Organism: Triticum turgidum
Source: MapMan bin assignment (PLAZA 5.0)

Protein translocation > chloroplast > thylakoid membrane Tat translocation system > component cpTatC (2):
TRITD3Av1G103110, TRITD3Bv1G103230

Protein translocation > chloroplast > thylakoid membrane Tat translocation system > component Tha4 (2):
TRITD5Av1G200030, TRITD5Bv1G194940

Protein translocation > chloroplast > thylakoid membrane Tat translocation system > component HCF106 (2):
TRITD7Av1G183820, TRITD7Bv1G136830

Identifier: 23.1.6
Parent bin: Protein translocation > chloroplast
Child terms with annotated genes: Protein translocation > chloroplast > thylakoid membrane Tat translocation system > component cpTatC (2); Protein translocation > chloroplast > thylakoid membrane Tat translocation system > component Tha4 (2); Protein translocation > chloroplast > thylakoid membrane Tat translocation system > component HCF106 (2)
